One subsystem of EMBL GEMs Pseudomonas thermotolerans DSM 14292, a genome-scale metabolic model of Pseudomonas thermotolerans DSM 14292: 5 reactions and 2 genes.
The model file names no subsystems; reactions are grouped by the subsystem or pathway that their identifiers have in BiGG, VMH, KEGG or MetaCyc, so a group may be only a fragment of its pathway.

1. 3-hydroxyacyl-CoA dehydratase (3-hydroxyisobutyryl-CoA) (mitochondria), EC 4.2.1.17
   H2O + 2-Methylprop-2-enoyl-CoA => (S)-3-Hydroxyisobutyryl-CoA  (cytosol)

2. 2 Methylprop 2 enoyl CoA  2 Methylbut 2 enoyl CoA, EC 4.2.1.17
   H2O + Trans-2-Methylbut-2-enoyl-CoA <=> (S)-3-Hydroxy-2-methylbutyryl-CoA  (cytosol)
   Genes: WP_017938785.1

3. 3 hydroxyacyl CoA dehydrogenase  2 Methylacetoacetyl CoA, EC 1.1.1.35
   Nicotinamide adenine dinucleotide + (S)-3-Hydroxy-2-methylbutyryl-CoA <=> H+ + Nicotinamide adenine dinucleotide - reduced + 2-Methyl-3-acetoacetyl-CoA  (cytosol)

4. 2-Methylacetyl-CoA thiolase, EC 2.3.1.9
   Coenzyme A + 2-Methyl-3-acetoacetyl-CoA => Acetyl-CoA + Propanoyl-CoA  (cytosol)
   Genes: WP_017938180.1

5. 2-oxoisovalerate dehydrogenase (acylating; 3-methyl-2-oxopentanoate), EC 1.2.1.25
   (S)-3-Methyl-2-oxopentanoate + Coenzyme A + Nicotinamide adenine dinucleotide => CO2 + Nicotinamide adenine dinucleotide - reduced + 2-Methylbutanoyl-CoA  (cytosol)

Genes: WP_017938785.1, WP_017938180.1

Subsystem: Valine, leucine and isoleucine degradation